EMBL GEMs Natranaerobius trueperi DSM 18760: Anaplerotic Reactions
Organism: Natranaerobius trueperi DSM 18760
5 reactions and 6 genes.
The model file names no subsystems; reactions are grouped by the subsystem or pathway that their identifiers have in BiGG, VMH, KEGG or MetaCyc, so a group may be only a fragment of its pathway.

1. Malic enzyme (NAD), EC 1.1.1.39
   L-Malate + NAD+ -> CO2 + NADH + Pyruvate  (cytosol)
   Genes: WP_089022979.1

2. Malic enzyme (NADP), EC 1.1.1.40
   L-Malate + NADP+ -> CO2 + NADPH + Pyruvate  (cytosol)
   Genes: WP_089022979.1

3. Inorganic diphosphatase, EC 3.6.1.1
   H2O + Diphosphate -> H+ + 2 Phosphate  (cytosol)
   Genes: WP_089023698.1 or WP_089024374.1 or WP_089024593.1 or WP_089024594.1

4. Inorganic triphosphatase, EC 3.6.1.25
   H2O + Inorganic triphosphate -> H+ + Phosphate + Diphosphate  (cytosol)
   Genes: WP_089024374.1 or WP_089024593.1

5. Phosphoenolpyruvate carboxykinase, EC 4.1.1.49
   ATP + Oxaloacetate -> ADP + CO2 + Phosphoenolpyruvate  (cytosol)
   Genes: WP_089024271.1